Glutathione biosynthesis in Mucor lusitanicus CBS 277.49

Class: Sulfur metabolism. Proteins placed by automatic annotation (unreviewed entries).

Sub-pathway: glutathione from L-cysteine and L-glutamate
Step 1 of 2: glutamate--cysteine ligase (EC 6.3.2.2). Genes: MUCCIDRAFT_107501 (A0A168NYJ1)
  L-cysteine + L-glutamate + ATP = gamma-L-glutamyl-L-cysteine + ADP + phosphate + H(+) [RHEA:13285]
Step 2 of 2: glutathione synthase (EC 6.3.2.3). Genes: MUCCIDRAFT_115231 (A0A162YE27)
  gamma-L-glutamyl-L-cysteine + glycine + ATP = glutathione + ADP + phosphate + H(+) [RHEA:13557]

Not placed at a step:
Other members. Genes: MUCCIDRAFT_80064 (A0A162TJ59)
